Organism: Idiomarina fontislapidosi. Proteins placed by automatic annotation (unreviewed entries).

Member: enoyl-[acyl-carrier-protein] reductase (NADH) (EC 1.3.1.9); trans-2-enoyl-CoA reductase (NAD(+)) (EC 1.3.1.44). Genes: fabV (CWE25_00575, A0A432YB74)
  a 2,3-saturated acyl-[ACP] + NAD(+) = a (2E)-enoyl-[ACP] + NADH + H(+) [RHEA:10240]
  a 2,3-saturated acyl-CoA + NAD(+) = a (2E)-enoyl-CoA + NADH + H(+) [RHEA:18177]
Member: beta-ketoacyl-[acyl-carrier-protein] synthase III (EC 2.3.1.180). Genes: fabH (CWE25_08355, A0A432XX69), fabH (CWE25_04025, A0A432Y9N2)
  malonyl-[ACP] + acetyl-CoA + H(+) = 3-oxobutanoyl-[ACP] + CO2 + CoA [RHEA:12080]
Member: 3-hydroxyacyl-[acyl-carrier-protein] dehydratase (EC 4.2.1.59); trans-2-decenoyl-[acyl-carrier-protein] isomerase (EC 5.3.3.14). Genes: fabA (CWE25_04305, A0A432Y9S1)
  a (3R)-hydroxyacyl-[ACP] = a (2E)-enoyl-[ACP] + H2O [RHEA:13097]
  (3R)-hydroxydecanoyl-[ACP] = (2E)-decenoyl-[ACP] + H2O [RHEA:41860]
  (2E)-decenoyl-[ACP] = (3Z)-decenoyl-[ACP] [RHEA:23568]
Member: 3-oxoacyl-[acyl-carrier-protein] reductase (EC 1.1.1.100). Genes: fabG (CWE25_04035, A0A432Y9H9)
  a (3R)-hydroxyacyl-[ACP] + NADP(+) = a 3-oxoacyl-[ACP] + NADPH + H(+) [RHEA:17397]
Member: beta-ketoacyl-[acyl-carrier-protein] synthase I (EC 2.3.1.41). Genes: CWE25_00725 (A0A432YBB1)
  a fatty acyl-[ACP] + malonyl-[ACP] + H(+) = a 3-oxoacyl-[ACP] + holo-[ACP] + CO2 [RHEA:22836]
  (3Z)-decenoyl-[ACP] + malonyl-[ACP] + H(+) = 3-oxo-(5Z)-dodecenoyl-[ACP] + holo-[ACP] + CO2 [RHEA:54940]
Other members. Genes: CWE25_05365 (A0A432Y812), acpP (CWE25_04040, A0A432Y9V4)

Pathway: fatty acid biosynthesis (lipid metabolism) in Idiomarina fontislapidosi.
